A KEGG organism pathway
Organism: Vibrio parahaemolyticus UCM-V493 (Prokaryotes > Bacteria > other Gammaproteobacteria > Vibrio)
Projected from a reference pathway through KEGG orthologs, so not all of it need apply to this organism.

Reactions
1-Hydroxymethylnaphthalene => 1-Naphthaldehyde. 1-Hydroxymethylnaphthalene + NAD+ <=> 1-Naphthaldehyde + NADH + H+ (R06917, EC 1.1.1.1). Catalysed by S-(hydroxymethyl)glutathione dehydrogenase / alcohol dehydrogenase: VPUCM_20065; acetaldehyde dehydrogenase / alcohol dehydrogenase: VPUCM_2224; alcohol dehydrogenase: VPUCM_21077.
(2-Naphthyl)methanol => 2-Naphthaldehyde. (2-Naphthyl)methanol + NAD+ <=> 2-Naphthaldehyde + NADH + H+ (R06927, EC 1.1.1.1). Catalysed by S-(hydroxymethyl)glutathione dehydrogenase / alcohol dehydrogenase: VPUCM_20065; acetaldehyde dehydrogenase / alcohol dehydrogenase: VPUCM_2224; alcohol dehydrogenase: VPUCM_21077.

The pathway described above: Naphthalene degradation - Vibrio parahaemolyticus UCM-V493
KEGG pathway vph00626
Class: Metabolism > Xenobiotics biodegradation and metabolism
